D-Amino acid metabolism - Kiritimatiella glycovorans
KEGG pathway vbl00470
Organism: Kiritimatiella glycovorans (Prokaryotes > Bacteria > Kiritimatiellota > Kiritimatiella)
The steps and any description are KEGG's general ones. This genome's genes are matched to them by orthology.
Class: Metabolism > Metabolism of other amino acids

Reactions
L-Alanine <=> D-Alanine (R00401, EC 5.1.1.1). Catalysed by alanine racemase: alr (L21SP4_01256).
D-Alanine => D-Alanyl-D-alanine. ATP + 2 D-Alanine <=> ADP + Orthophosphate + D-Alanyl-D-alanine (R01150, EC 6.3.2.4). Catalysed by D-alanine-D-alanine ligase: ddlB (L21SP4_00463).
D-Glutamine => D-Glutamate. D-Glutamine + H2O <=> D-Glutamate + Ammonia (R01579, EC 3.5.1.2). Catalysed by phosphoribosylformylglycinamidine synthase subunit PurQ / glutaminase: purL_1 (L21SP4_01820).
D-Glutamate => UDP-N-acetylmuramoyl-L-alanyl-D-glutamate. ATP + UDP-N-acetylmuramoyl-L-alanine + D-Glutamate <=> ADP + Orthophosphate + UDP-N-acetylmuramoyl-L-alanyl-D-glutamate (R02783, EC 6.3.2.9). Catalysed by UDP-N-acetylmuramoylalanine--D-glutamate ligase: murD (L21SP4_01759).
LL-2,6-Diaminoheptanedioate <=> meso-2,6-Diaminoheptanedioate (R02735, EC 5.1.1.7). Catalysed by diaminopimelate epimerase: dapF (L21SP4_00833).
meso-2,6-Diaminoheptanedioate => L-Lysine. meso-2,6-Diaminoheptanedioate <=> L-Lysine + CO2 (R00451, EC 4.1.1.20). Catalysed by diaminopimelate decarboxylase: lysA (L21SP4_00441).
